L-lysine biosynthesis via DAP pathway in Cytophaga hutchinsonii ATCC 33406

Class: Amino-acid biosynthesis. Proteins placed by automatic annotation (unreviewed entries).

Sub-pathway: (S)-tetrahydrodipicolinate from L-aspartate
Step 1 of 4: aspartate kinase (EC 2.7.2.4). Genes: lysC (CHU_3721, A0A6N4SWL4)
  L-aspartate + ATP = 4-phospho-L-aspartate + ADP [RHEA:23776]
Step 1 of 4: aspartate kinase (EC 2.7.2.4); homoserine dehydrogenase (EC 1.1.1.3). Genes: thrA (CHU_0073, A0A6N4SM92)
  L-aspartate + ATP = 4-phospho-L-aspartate + ADP [RHEA:23776]
  L-homoserine + NADP(+) = L-aspartate 4-semialdehyde + NADPH + H(+) [RHEA:15761]
  L-homoserine + NAD(+) = L-aspartate 4-semialdehyde + NADH + H(+) [RHEA:15757]
Step 2 of 4: aspartate-semialdehyde dehydrogenase (EC 1.2.1.11). Genes: asd (CHU_0139, A0A6N4SME2)
  L-aspartate 4-semialdehyde + phosphate + NADP(+) = 4-phospho-L-aspartate + NADPH + H(+) [RHEA:24284]

Sub-pathway: DL-2,6-diaminopimelate from LL-2,6-diaminopimelate
Step 1 of 1: diaminopimelate epimerase (EC 5.1.1.7). Genes: dapF (CHU_0127, A0A6N4SMC2)
  (2S,6S)-2,6-diaminopimelate = meso-2,6-diaminopimelate [RHEA:15393]

Sub-pathway: L-lysine from DL-2,6-diaminopimelate
Step 1 of 1: diaminopimelate decarboxylase (EC 4.1.1.20). Genes: lysA (CHU_3289, A0A6N4SVG8)
  meso-2,6-diaminopimelate + H(+) = L-lysine + CO2 [RHEA:15101]
